# Cadherin signaling - Metarhizium robertsii
KEGG pathway maj04519
Organism: Metarhizium robertsii (Eukaryotes > Fungi > Ascomycetes > Sordariomycetes)
Projected from a reference pathway through KEGG orthologs, so not all of it need apply to this organism.

Interactions and regulation (reference wiring, genes placed by orthology)
  Key: -> activation, -| inhibition, => induced expression, =| repressed expression, --- binding, -+- dissociation, ..> indirect effect, -/- lost interaction, ... state change.
  MAA_01679 [MOB1] -| MAA_00694 [TEAD] (phosphorylation)

Genes
  MAA_03565: Small GTPase superfamily, Rho type [K04393]
  MAA_03762: Small GTPase superfamily, Rho type [K04392]
  MAA_05388: Small GTPase superfamily, Rho type [K04513]
  MAA_07562: glycogen synthase kinase 3 [K03083; EC 2.7.11.26]
  MAA_01679: Mob1/phocein family protein [K06685]
  MAA_00694: transcription factor AbaA [K09448]
  MAA_06380: Small GTPase superfamily, Ras type [K07827]
  MAA_11113: hypothetical protein [K07827]
  MAA_04503: mitogen-activated protein kinase [K04371; EC 2.7.11.24]
  MAA_05714: 14-3-3 protein [K06630]
  MAA_07273: 14-3-3 protein [K06630]
  MAA_08046: actin-related protein 2 [K17260]
  MAA_02630: Actin-like protein 3 [K18584]
  MAA_04112: actin related protein 2/3 complex subunit [K05757]
  MAA_04339: Arp2/3 complex [K05758]
  MAA_10288: ARP2/3 complex, p21-Arc subunit [K05756]
  MAA_09296: ARP23 complex 20kDa subunit [K05755]
  MAA_01689: ARP2/3 complex 16kDa subunit (p16-Arc) [K05754]
  MAA_00727: serine/threonine-protein phosphatase PP-Z [K06269; EC 3.1.3.16]
  MAA_05993: calcineurin-like phosphoesterase [K06269; EC 3.1.3.16]
  MAA_05126: stress-activated MAP kinase [K04441; EC 2.7.11.24]
  MAA_00560: myosin [K10356]
